L-histidine biosynthesis in Helicobacter japonicus

Class: Amino-acid biosynthesis. Proteins placed by automatic annotation (unreviewed entries).

Sub-pathway: L-histidine from 5-phospho-alpha-D-ribose 1-diphosphate
Step 1 of 9: ATP phosphoribosyltransferase (EC 2.4.2.17). Genes: hisG (LS65_006135, A0A4U8TND1)
  1-(5-phospho-beta-D-ribosyl)-ATP + diphosphate = 5-phospho-alpha-D-ribose 1-diphosphate + ATP [RHEA:18473]
Step 3 of 9: phosphoribosyl-AMP cyclohydrolase (EC 3.5.4.19); phosphoribosyl-ATP diphosphatase (EC 3.6.1.31). Genes: hisI (LS65_000025, A0A4U8TRJ3)
  1-(5-phospho-beta-D-ribosyl)-5'-AMP + H2O = 1-(5-phospho-beta-D-ribosyl)-5-[(5-phospho-beta-D-ribosylamino)methylideneamino]imidazole-4-carboxamide [RHEA:20049]
  1-(5-phospho-beta-D-ribosyl)-ATP + H2O = 1-(5-phospho-beta-D-ribosyl)-5'-AMP + diphosphate + H(+) [RHEA:22828]
Step 4 of 9: 1-(5-phosphoribosyl)-5-[(5-phosphoribosylamino)methylideneamino]imidazole-4-carboxamide isomerase (EC 5.3.1.16). Genes: hisA (LS65_001325, A0A4U8TTM2)
  1-(5-phospho-beta-D-ribosyl)-5-[(5-phospho-beta-D-ribosylamino)methylideneamino]imidazole-4-carboxamide = 5-[(5-phospho-1-deoxy-D-ribulos-1-ylimino)methylamino]-1-(5-phospho-beta-D-ribosyl)imidazole-4-carboxamide [RHEA:15469]
Step 5 of 9: imidazole glycerol-phosphate synthase (EC 4.3.2.10). Genes: hisF (LS65_002655, A0A099BAG7)
  5-[(5-phospho-1-deoxy-D-ribulos-1-ylimino)methylamino]-1-(5-phospho-beta-D-ribosyl)imidazole-4-carboxamide + L-glutamine = D-erythro-1-(imidazol-4-yl)glycerol 3-phosphate + 5-amino-1-(5-phospho-beta-D-ribosyl)imidazole-4-carboxamide + L-glutamate + H(+) [RHEA:24793]
Step 5 of 9: imidazole glycerol-phosphate synthase (EC 4.3.2.10); glutaminase (EC 3.5.1.2). Genes: hisH (LS65_000315, A0A4U8TRN7)
  5-[(5-phospho-1-deoxy-D-ribulos-1-ylimino)methylamino]-1-(5-phospho-beta-D-ribosyl)imidazole-4-carboxamide + L-glutamine = D-erythro-1-(imidazol-4-yl)glycerol 3-phosphate + 5-amino-1-(5-phospho-beta-D-ribosyl)imidazole-4-carboxamide + L-glutamate + H(+) [RHEA:24793]
  L-glutamine + H2O = L-glutamate + NH4(+) [RHEA:15889]
Step 6 of 9: imidazoleglycerol-phosphate dehydratase (EC 4.2.1.19). Genes: hisB (LS65_002280, A0A4U8TQP1)
  D-erythro-1-(imidazol-4-yl)glycerol 3-phosphate = 3-(imidazol-4-yl)-2-oxopropyl phosphate + H2O [RHEA:11040]
Step 7 of 9: histidinol-phosphate transaminase (EC 2.6.1.9). Genes: hisC (LS65_003915, A0A4U8TR06)
  L-histidinol phosphate + 2-oxoglutarate = 3-(imidazol-4-yl)-2-oxopropyl phosphate + L-glutamate [RHEA:23744]
Step 8 of 9: histidinol-phosphatase (EC 3.1.3.15). Genes: LS65_005355 (A0A4U8TS02)
  L-histidinol phosphate + H2O = L-histidinol + phosphate [RHEA:14465]
Step 9 of 9: histidinol dehydrogenase (EC 1.1.1.23). Genes: hisD (LS65_007775, A0A4U8TJQ9)
  L-histidinol + 2 NAD(+) + H2O = L-histidine + 2 NADH + 3 H(+) [RHEA:20641]
